Aromatic Compound degradation in Desulfitibacter alkalitolerans DSM 16504
Subsystem of EMBL GEMs Desulfitibacter alkalitolerans DSM 16504, a genome-scale metabolic model of Desulfitibacter alkalitolerans DSM 16504. It holds 3 reactions.
The model file names no subsystems; reactions are grouped by the subsystem or pathway that their identifiers have in BiGG, VMH, KEGG or MetaCyc, so a group may be only a fragment of its pathway.

1. Benzyl alcohol dehydrogenase, EC 1.1.1.90
   NAD+ + Benzyl alcohol ⇌ H+ + NADH + Benzaldehyde  (cytosol)

2. Benzaldehyde dehydrogenase, EC 1.2.1.29
   H2O + NAD+ + Benzaldehyde → 2 H+ + NADH + Benzoate  (cytosol)

3. P-cresol methylhydroxylase (membrane bound, enzyme)
   H2O + P-Cresol + 2 Periplasmic cytochromes c type oxidized → 2 H+ + 4-Hydroxy-benzyl alcohol + 2 Periplasmic cytochromes c type - reduced  (periplasm)